A KEGG organism pathway
Organism: Roseivivax marinus (Prokaryotes > Bacteria > Alphaproteobacteria > Roseivivax)
The steps and any description are KEGG's general ones. This genome's genes are matched to them by orthology.

Reaction sequence 1
(1) Propanoyl-CoA => (S)-Methylmalonyl-CoA. ATP + Propanoyl-CoA + HCO3- <=> ADP + Orthophosphate + (S)-Methylmalonyl-CoA (R01859, EC 6.4.1.3). Catalysed by propionyl-CoA carboxylase alpha subunit: LVO79_09915; propionyl-CoA carboxylase beta subunit: LVO79_09945.
(2) (S)-Methylmalonyl-CoA <=> (R)-Methylmalonyl-CoA. (R)-Methylmalonyl-CoA <=> (S)-Methylmalonyl-CoA (R02765, EC 5.1.99.1). Catalysed by methylmalonyl-CoA/ethylmalonyl-CoA epimerase: mce (LVO79_16000).
(3) (R)-Methylmalonyl-CoA <=> Succinyl-CoA (R00833, EC 5.4.99.2). Catalysed by methylmalonyl-CoA mutase: scpA (LVO79_09900).

Further reactions
Propenoyl-CoA <=> 3-Hydroxypropionyl-CoA. 3-Hydroxypropionyl-CoA <=> Propenoyl-CoA + H2O (R03045, EC 4.2.1.17). Catalysed by 3-hydroxyacyl-CoA dehydrogenase / enoyl-CoA hydratase / 3-hydroxybutyryl-CoA epimerase: LVO79_03660, LVO79_07195, LVO79_19020; 3-hydroxyacyl-CoA dehydrogenase / enoyl-CoA hydratase / 3-hydroxybutyryl-CoA epimerase / enoyl-CoA isomerase: LVO79_07205.
3-Oxopropanoate => Acetyl-CoA. 3-Oxopropanoate + CoA + NAD+ <=> Acetyl-CoA + CO2 + NADH + H+ (R00705, EC 1.2.1.18, 1.2.1.27). Catalysed by malonate-semialdehyde dehydrogenase (acetylating) / methylmalonate-semialdehyde dehydrogenase: LVO79_06465.
3-Oxopropanoate => Acetyl-CoA. 3-Oxopropanoate + CoA + NADP+ <=> Acetyl-CoA + CO2 + NADPH + H+ (R00706, EC 1.2.1.18). Catalysed by malonate-semialdehyde dehydrogenase (acetylating) / methylmalonate-semialdehyde dehydrogenase: LVO79_06465.
(Z)-But-2-ene-1,2,3-tricarboxylate <=> (2S,3R)-3-Hydroxybutane-1,2,3-tricarboxylate. (2S,3R)-3-Hydroxybutane-1,2,3-tricarboxylate <=> (Z)-But-2-ene-1,2,3-tricarboxylate + H2O (R04425, EC 4.2.1.99). Catalysed by aconitate hydratase A / 2-methylisocitrate dehydratase: acnA (LVO79_07450).
Propanoyl-CoA <=> Propionyladenylate. Propionyladenylate + CoA <=> AMP + Propanoyl-CoA (R00926, EC 6.2.1.1, 6.2.1.17). Catalysed by acetyl-CoA synthetase: acs (LVO79_03895), LVO79_04095; propionyl-CoA synthetase: LVO79_02800.
Propionyladenylate <=> Propanoate. ATP + Propanoate <=> Diphosphate + Propionyladenylate (R01354, EC 6.2.1.1, 6.2.1.17). Catalysed by acetyl-CoA synthetase: acs, LVO79_04095; propionyl-CoA synthetase: LVO79_02800.
Enzyme N6-(dihydrolipoyl)lysine => Enzyme N6-(lipoyl)lysine. Enzyme N6-(dihydrolipoyl)lysine + NAD+ <=> Enzyme N6-(lipoyl)lysine + NADH + H+ (R07618, EC 1.8.1.4). Catalysed by dihydrolipoyl dehydrogenase: lpdA (LVO79_00300), lpdA (LVO79_00995).
Propenoyl-CoA => Propanoyl-CoA. Propanoyl-CoA + NADP+ <=> Propenoyl-CoA + NADPH + H+ (R00919, EC 1.3.1.-). Catalysed by acrylyl-CoA reductase (NADPH): LVO79_15440.
Acetyl-CoA => Malonyl-CoA. ATP + Acetyl-CoA + HCO3- <=> ADP + Orthophosphate + Malonyl-CoA (R00742, EC 6.4.1.2). Catalysed by acetyl-CoA carboxylase, biotin carboxylase subunit: accC (LVO79_03880); acetyl-CoA carboxylase carboxyl transferase subunit alpha: LVO79_01800; acetyl-CoA carboxylase carboxyl transferase subunit beta: accD (LVO79_15695); acetyl-CoA carboxylase biotin carboxyl carrier protein: accB (LVO79_03885).
(S)-Methylmalonate semialdehyde => Propanoyl-CoA. (S)-Methylmalonate semialdehyde + CoA + NAD+ <=> Propanoyl-CoA + CO2 + NADH + H+ (R00935, EC 1.2.1.27). Catalysed by malonate-semialdehyde dehydrogenase (acetylating) / methylmalonate-semialdehyde dehydrogenase: LVO79_06465.
Succinate <=> Succinyl-CoA. ATP + Succinate + CoA <=> ADP + Orthophosphate + Succinyl-CoA (R00405, EC 6.2.1.5). Catalysed by succinyl-CoA synthetase alpha subunit: sucD (LVO79_01025); succinyl-CoA synthetase beta subunit: sucC (LVO79_01035).

This pathway is Propanoate metabolism - Roseivivax marinus.
KEGG pathway rmh00640
Class: Metabolism > Carbohydrate metabolism

Modules complete in this genome
Propanoyl-CoA metabolism, propanoyl-CoA => succinyl-CoA (M00741)
